Inositol phosphate metabolism - Salinicoccus sp. HZC-1
KEGG pathway sahz00562
Organism: Salinicoccus sp. HZC-1 (Prokaryotes > Bacteria > Bacilli > Salinicoccus)
The steps and any description are KEGG's general ones. This genome's genes are matched to them by orthology.
Only part of this genome's gene assignments is listed here.
Class: Metabolism > Carbohydrate metabolism

Reactions
  Glycerone phosphate => D-Glyceraldehyde 3-phosphate. D-Glyceraldehyde 3-phosphate <=> Glycerone phosphate (R01015, EC 5.3.1.1). Catalysed by triosephosphate isomerase (TIM): tpiA (ACKRAT_02430).
